Fatty acid beta-oxidation in Nitrospirillum viridazoti CBAmc

Class: Lipid metabolism. Proteins placed by automatic annotation (unreviewed entries).

Member: 3-hydroxyacyl-CoA dehydrogenase (EC 1.1.1.35). Genes: Y958_02730 (A0A248JMD4), Y958_14865 (A0A248JU31), Y958_14360 (A0A248JUF4), Y958_16430 (A0A248JVH0)
  a (3S)-3-hydroxyacyl-CoA + NAD(+) = a 3-oxoacyl-CoA + NADH + H(+) [RHEA:22432]
